Complex: Predicted complex DGKA-EEF1AKMT3-GRB7-RINL and others
Organism: Homo sapiens
Complex Portal accession: CPX-25607

Components:
- DGKA (Diacylglycerol kinase alpha, UniProt P23743)
- GRB7 (Growth factor receptor-bound protein 7, UniProt Q14451)
- RINL (Ras and Rab interactor-like protein, UniProt Q6ZS11)
- EEF1AKMT3 (EEF1A lysine methyltransferase 3, UniProt Q96AZ1)
- ZC3H7B (Zinc finger CCCH domain-containing protein 7B, UniProt Q9UGR2)
- WNK2 (Serine/threonine-protein kinase WNK2, UniProt Q9Y3S1)

hu.MAP: huMAP3_07246.1
Evidence: machine learning method evidence used in automatic assertion (ECO:0008004)